Fatty acid beta-oxidation in Sulfurimonas gotlandica GD1

Class: Lipid metabolism. Proteins placed by automatic annotation (unreviewed entries).

Member: long-chain-acyl-CoA dehydrogenase (EC 1.3.8.8); medium-chain acyl-CoA dehydrogenase (EC 1.3.8.7). Genes: SMGD1_0186 (H1FSX7)
  a long-chain 2,3-saturated fatty acyl-CoA + oxidized [electron-transfer flavoprotein] + H(+) = a long-chain (2E)-enoyl-CoA + reduced [electron-transfer flavoprotein] [RHEA:17721]
  a medium-chain 2,3-saturated fatty acyl-CoA + oxidized [electron-transfer flavoprotein] + H(+) = a medium-chain (2E)-enoyl-CoA + reduced [electron-transfer flavoprotein] [RHEA:14477]
Member: 3-hydroxyacyl-CoA dehydrogenase (EC 1.1.1.35). Genes: fadJ (SMGD1_0187, B6BLQ4)
  a (3S)-3-hydroxyacyl-CoA + NAD(+) = a 3-oxoacyl-CoA + NADH + H(+) [RHEA:22432]
